Plant polysaccharide degradation in Bacteroides ovatus ERR1203959
Subsystem of AGORA2 Bacteroides ovatus ERR1203959, a genome-scale metabolic model of Bacteroides ovatus ERR1203959, version 2.01. It holds 21 reactions and 6 genes.

1. Alginate degradation, assumed extracellular, periplasmatic
   Alginic acid, polymer of (LGulA)3 (ManA)3 + 6 H2O => 3 L-Guluronic acid + 6 H+ + 3 D-Mannuronic acid  (periplasm)

2. arabinotriose arabinosidase, periplasmatic
   Arabinotriose + 2 H2O => 3 L-arabinose  (periplasm)

3. Arabinan degradation, extracellular, periplasmatic
   Arabinan + 100 H2O => 97 L-arabinose + D-Galactose + 2 D-Galacturonate + L-Rhamnose  (periplasm)

4. Arabinogalactan degradation by beta-galactosidase, endo-arabinofuranosidase and beta-glucuronidase, extracellular/periplasmatic,... <Preview truncated at 128 characters>
   Larch arabinogalactan + 659 H2O => 92 L-arabinose + 552 D-Galactose + 15 D-glucuronate + 15 H+  (periplasm)

5. Arabinoxylan degradation, gut microbiota specific, periplasmatic
   Arabinoxylan + 53 H2O => 18 L-arabinose + 3 D-Galactose + 3 D-glucose + 30 aldehydo-D-xylose  (periplasm)

6. beta-glucan degradation, assumed extracellular, periplasmatic
   beta-glucans + 199999 H2O => 200000 D-glucose  (periplasm)

7. alpha-dextrin endo-1,6-alpha-glucosidase/ pullulanase, periplasmatic
   Dextran 40, 1,6-alpha-D-Glucan + 40 H2O => 40 Maltose  (periplasm)

8. Galactomannan degradation, assumed extracellular, periplasmatic
   Carob galactomannan + 999 H2O => 220 D-Galactose + 780 D-Mannose  (periplasm)

9. Glucomannan degradation, assumed extracellular, periplasmatic
   Konjac glucomannan + 428 H2O => 286 D-Galactose + 143 D-glucose  (periplasm)

10. Homogalacturonan degradation (citrus HG, 100 residues), periplasmatic
   100 H2O + Homogalacturonan, 100 galacturonate residues. Assumed to be methylated/ acetylated in every 5th residue. Citrus HG consists of 7... <Preview truncated at 128 characters> => 20 Acetate + 100 D-Galacturonate + 20 methanol  (periplasm)

11. Inulin degradation, extracellular, periplasmatic
   25 H2O + Chicory inulin => 25 D-Fructose + Kestopentaose (4 fru, 1 glc inulin-type fructo-oligosaccharide)  (periplasm)

12. Pectic galactan (potato) diffusion periplasmatic
   Pectic galactan (potato), gal: arab-L: rmn: galur = 78: 9: 4: 9 (www.megazyme.com). Assumed to consist of 100 sugars per macromo... <Preview truncated at 128 characters> [extracellular space] <=> Pectic galactan (potato), gal: arab-L: rmn: galur = 78: 9: 4: 9 (www.megazyme.com). Assumed to consist of 100 sugars per macromo... <Preview truncated at 128 characters> [periplasm]

13. Pectic galactan (potato) degradation, extracellular, periplasmatic
   99 H2O + Pectic galactan (potato), gal: arab-L: rmn: galur = 78: 9: 4: 9 (www.megazyme.com). Assumed to consist of 100 sugars per macromo... <Preview truncated at 128 characters> => 2 Acetate + 9 L-arabinose + 78 D-Galactose + 9 D-Galacturonate + 2 methanol + 4 L-Rhamnose  (periplasm)

14. Pectin degradation, periplasmatic
   390 H2O + H+ + pectins => 390 D-Galacturonate + 195 methanol  (periplasm)

15. Rhamnogalacturonan II degradation, extracellular, periplasmatic
   52 H2O + Wine rhamnogalacturonan II, MW ~ 5-10 kDa, 37% galur, 16% rmn, 3% fuc-L, 11% arab-L, 6% gal, 5% glcur, 4% 2omfuc, 3% 2omxyl, 6% ... <Preview truncated at 128 characters> => 2 2-o-methylfucose (rare sugar in rhamnogalacturonan II) + 2 2-O-methylxylose (rare sugar in rhamnogalacturonan II) + 2 3-deoxy-d-lyxo-heptulosaric acid (rare sugar in rhamnogalacturonan II) + Aceric acid (3-C-carboxy-5-deoxy-l-xylose) (rare sugar in rhamnogalacturonan II) + 3 D-Apiose (rare sugar in rhamnogalacturonan II) + 6 L-arabinose + 2 L-fucose + 3 D-Galactose + 19 D-Galacturonate + 3 D-glucuronate + 2 3-Deoxy-D-manno-2-octulosonate + 8 L-Rhamnose  (periplasm)

16. Rhamnogalacturonan I degradation, extracellular, periplasmatic
   979 H2O + Potato rhamnogalacturonan I, MW assumed ~200000, 62 galur, 20 rmn, 12 gal, 3 arab-L, 1 xyl-D (www.megazyme.com, PMID: 16661590) => 30 L-arabinose + 120 D-Galactose + 620 D-Galacturonate + 200 L-Rhamnose + 10 aldehydo-D-xylose  (periplasm)

17. a-galactosidase (stachyose), EC 3.2.1.22
   H2O + Stachyose <=> D-Galactose + Raffinose  (cytosol)
   Genes: ERR1203959.contigs.RAST.CDS.1342 or ERR1203959.contigs.RAST.CDS.2733 or ERR1203959.contigs.RAST.CDS.3996 or ERR1203959.contigs.RAST.CDS.3620 or ERR1203959.contigs.RAST.CDS.1124

18. Raffinose galactohydrolase, EC 3.2.1.22
   H2O + Raffinose => D-Galactose + Sucrose  (cytosol)
   Genes: ERR1203959.contigs.RAST.CDS.3620 or ERR1203959.contigs.RAST.CDS.2733 or ERR1203959.contigs.RAST.CDS.1342 or ERR1203959.contigs.RAST.CDS.3996 or ERR1203959.contigs.RAST.CDS.1124

19. sucrose hydrolyzing enzyme, EC 3.2.1.26
   H2O + Sucrose => D-Fructose + D-glucose  (cytosol)

20. raffinose hydrolyzing enzyme, EC 3.2.1.26
   H2O + Raffinose => D-Fructose + Melibiose  (cytosol)
   Genes: ERR1203959.contigs.RAST.CDS.3169

21. a-galactosidase (melibiose), EC 3.2.1.22
   H2O + Melibiose => D-Galactose + D-glucose  (cytosol)
   Genes: ERR1203959.contigs.RAST.CDS.3996 or ERR1203959.contigs.RAST.CDS.2733 or ERR1203959.contigs.RAST.CDS.1342 or ERR1203959.contigs.RAST.CDS.3620 or ERR1203959.contigs.RAST.CDS.1124